Inorganic Ion Transport and Metabolism in Janibacter indicus CGMCC 1 12511
Subsystem of EMBL GEMs Janibacter indicus CGMCC 1 12511, a genome-scale metabolic model of Janibacter indicus CGMCC 1 12511. It holds 30 reactions and 13 genes.
The model file names no subsystems; reactions are grouped by the subsystem or pathway that their identifiers have in BiGG, VMH, KEGG or MetaCyc, so a group may be only a fragment of its pathway.

- ATP [cytosol] + Cu2+ [cytosol] + H2O [cytosol] → ADP [cytosol] + H+ [cytosol] + Phosphate [cytosol] + Cu2+ [periplasm]. Copper (Cu+2) ABC transporter (periplasm) (EC 3.6.3.4), encoded by WP_084453190.1.
- ATP [cytosol] + H2O [cytosol] + Fe-enterobactin [periplasm] → ADP [cytosol] + Fe-enterobactin [cytosol] + H+ [cytosol] + Phosphate [cytosol]. Fe-enterobactin transport via ABC system (periplasm) (EC 3.6.3.34), no gene assigned.
- 2 Fe-enterobactin + Reduced FMN → 2 Enterochelin + 2 Fe2+ + FMN + 2 H+ in the cytosol. Fe-enterobactin reduction (Fe(III)-unloading), no gene assigned.
- Fe2+ [cytosol] + H+ [periplasm] → H+ [cytosol] + Fe2+ [periplasm]. Iron (Fe+2) transport out via proton antiport (periplasm), encoded by WP_084451340.1.
- ATP [cytosol] + H2O [cytosol] + Fe2+ [periplasm] → ADP [cytosol] + Fe2+ [cytosol] + H+ [cytosol] + Phosphate [cytosol]. Iron (II) transport via ABC system (periplasm), encoded by WP_084450393.1.
- 4 Fe2+ + 4 H+ + O2 → 4 Fe3+ + 2 H2O in the periplasm. Ferroxidase (EC 1.16.3.1), encoded by WP_084451168.1.
- Enterochelin [periplasm] + H+ [periplasm] → H+ [cytosol] + Enterochelin [extracellular space]. Enterochelin transport (secretion periplasm), no gene assigned.
- ATP [cytosol] + H2O [cytosol] + Hg2+ [cytosol] → ADP [cytosol] + H+ [cytosol] + Phosphate [cytosol] + Hg2+ [periplasm]. Mercury (Hg+2) ABC transporter (periplasm), encoded by WP_084453190.1.
- Hg2+ [cytosol] + H+ [periplasm] → H+ [cytosol] + Hg2+ [periplasm]. Mercury (Hg+2) transport out via proton antiport (periplasm), encoded by WP_084451340.1.
- Sodium [cytosol] + 2 H+ [periplasm] → 2 H+ [cytosol] + Sodium [periplasm]. Sodium proton antiporter (H:NA is 2) (periplasm), encoded by WP_084451868.1.
- Sodium [cytosol] + H+ [periplasm] → H+ [cytosol] + Sodium [periplasm]. Sodium transport out via proton antiport (cytoplasm to periplasm), encoded by WP_084450477.1 or WP_084451557.1.
- Ammonium [periplasm] ⇌ Ammonium [cytosol]. Ammonia reversible transport (periplasm), spontaneous (no gene).
- O2 [periplasm] ⇌ O2 [cytosol]. O2 transport via diffusion (periplasm), spontaneous (no gene).
- H+ [periplasm] + Phosphate [periplasm] ⇌ H+ [cytosol] + Phosphate [cytosol]. Phosphate reversible transport via symport (periplasm), encoded by WP_084451489.1.
- ATP [cytosol] + Cadmium [cytosol] + H2O [cytosol] → ADP [cytosol] + H+ [cytosol] + Phosphate [cytosol] + Cadmium [periplasm]. Cadmium (Cd+2) ABC transporter (periplasm) (EC 3.6.3.46), encoded by WP_084453190.1.
- Cadmium [periplasm] → Cadmium [cytosol]. Cadmium (+2) transport in via permease (no H+), no gene assigned.
- Cadmium [cytosol] + H+ [periplasm] → H+ [cytosol] + Cadmium [periplasm]. Cadmium (Cd+2) transport out via proton antiport (periplasm), encoded by WP_084451340.1 or WP_084453184.1.
- ATP [cytosol] + Co2+ [cytosol] + H2O [cytosol] → ADP [cytosol] + H+ [cytosol] + Phosphate [cytosol] + Co2+ [periplasm]. Cobalt (Co+2) ABC transporter (periplasm), encoded by WP_084453190.1.
- Co2+ [periplasm] → Co2+ [cytosol]. Cobalt transport in via permease (no H+), no gene assigned.
- Co2+ [cytosol] + H+ [periplasm] → H+ [cytosol] + Co2+ [periplasm]. Cobalt (Co+2) transport out via proton antiport (periplasm), encoded by WP_084451340.1 or WP_084453184.1.
- H+ [periplasm] + Potassium [periplasm] → H+ [cytosol] + Potassium [cytosol]. Potassium transport in via proton symport (periplasm), encoded by WP_084450434.1.
- Potassium [cytosol] + H+ [periplasm] → H+ [cytosol] + Potassium [periplasm]. Potassium transport out via proton antiport (periplasm), encoded by WP_084450477.1.
- Mn2+ [cytosol] + H+ [periplasm] → H+ [cytosol] + Mn2+ [periplasm]. Manganese (Mn+2) transport out via proton antiport (periplasm), encoded by WP_084451340.1 or WP_084453184.1.
- ATP [cytosol] + H2O [cytosol] + Mn2+ [periplasm] → ADP [cytosol] + H+ [cytosol] + Mn2+ [cytosol] + Phosphate [cytosol]. Manganese Mn2 transport via ABC system periplasm (EC 3.6.3.35), encoded by WP_084451245.1 and WP_084451342.1 and WP_084452263.1.
- ATP [cytosol] + H2O [cytosol] + Nickel [cytosol] → ADP [cytosol] + H+ [cytosol] + Phosphate [cytosol] + Nickel [periplasm]. Nickle (Ni+2) ABC transporter (periplasm) (EC 3.6.3.24), encoded by WP_084453190.1.
- Nickel [periplasm] → Nickel [cytosol]. Nickel (+2) transport in via permease (no H+), no gene assigned.
- Nickel [cytosol] + H+ [periplasm] → H+ [cytosol] + Nickel [periplasm]. Nickle (Ni+2) transport out via proton antiport (periplasm), encoded by WP_084451340.1 or WP_084453184.1.
- ATP [cytosol] + H2O [cytosol] + Zinc [cytosol] → ADP [cytosol] + H+ [cytosol] + Phosphate [cytosol] + Zinc [periplasm]. Zinc (Zn+2) ABC transporter, efflux (periplasm) (EC 3.6.3.5), encoded by WP_084453190.1.
- ATP [cytosol] + H2O [cytosol] + Zinc [periplasm] → ADP [cytosol] + H+ [cytosol] + Phosphate [cytosol] + Zinc [cytosol]. Zinc (Zn+2) transport via ABC system (periplasm) (EC 3.6.3.5), encoded by WP_084451245.1 and WP_084451342.1 and WP_084452263.1.
- Zinc [cytosol] + H+ [periplasm] → H+ [cytosol] + Zinc [periplasm]. Zinc (Zn+2) transport out via proton antiport (periplasm), encoded by WP_084451340.1 or WP_084453184.1.